# Predicted complex DCLRE1C-JAKMIP1
Organism: Homo sapiens
Complex Portal accession: CPX-23897

Components:
JAKMIP1 (Janus kinase and microtubule-interacting protein 1, UniProt Q96N16)
DCLRE1C (Protein artemis, UniProt Q96SD1)

hu.MAP: huMAP3_05190.1
Evidence: machine learning method evidence used in automatic assertion (ECO:0008004)